Valine, leucine, and isoleucine metabolism in Geimonas aurantiaca T 27
Subsystem of AGORA2 Geimonas aurantiaca T 27, a genome-scale metabolic model of Geimonas aurantiaca T 27, version 2.01. It holds 26 reactions and 23 genes.
Reactions are grouped by the subsystem they have in other AGORA2 strains.

1. (S)-2-methylbutanoyl-CoA:enzyme N6-(dihydrolipoyl)lysine S-(2-methylbutanoyl)transferase, EC 2.3.1.168
   2-methylbutanoyl-CoA(4-) + dihydrolipoamide <-> S-(2-Methylbutanoyl)-dihydrolipoamide + CoA  (cytoplasm)
   Genes: GAU_RS10225

2. 3-methylbutanoyl-CoA:enzyme N6-(dihydrolipoyl)lysine, EC 2.3.1.168
   dihydrolipoamide + Isovaleryl-CoA <-> S-(2-Methylbutanoyl)-dihydrolipoamide + CoA  (cytoplasm)
   Genes: GAU_RS10225

3. LPAMMBT2, EC 1.2.4.4
   2-Methyl-1-hydroxybutyl-TPP + lipoamide <-> S-(2-Methylbutanoyl)-dihydrolipoamide + Thiamine diphosphate  (cytoplasm)
   Genes: (GAU_RS14355 or GAU_RS05390) and (GAU_RS05390 or GAU_RS14355)

4. Branched-chain alpha-keto acid dehydrogenase, E1 component, beta subunit (EC 1.2.4.4)
   3-methyl-2-oxobutanoate + H+ + Thiamine diphosphate -> 2-Methyl-1-hydroxypropyl-TPP + CO2  (cytoplasm)
   Genes: (GAU_RS05390 or GAU_RS14355) and (GAU_RS14355 or GAU_RS05390)

5. LPAMMPT, EC 1.2.4.4
   2-Methyl-1-hydroxypropyl-TPP + lipoamide <-> S-(2-Methylpropanoyl)-dihydrolipoamide + Thiamine diphosphate  (cytoplasm)
   Genes: (GAU_RS14355 or GAU_RS05390) and (GAU_RS14355 or GAU_RS05390)

6. 2-methylpropanoyl-coa[c]:enzyme N6-(dihydrolipoyl)lysine, EC 2.3.1.168
   dihydrolipoamide + isobutyryl-CoA(4-) <-> S-(2-Methylpropanoyl)-dihydrolipoamide + CoA  (cytoplasm)
   Genes: GAU_RS10225

7. 3 methyl 2 oxopentanoate decarboxylase, EC 1.2.4.4
   3-methyl-2-oxopentanoate + H+ + Thiamine diphosphate -> 2-Methyl-1-hydroxybutyl-TPP + CO2  (cytoplasm)
   Genes: (GAU_RS14355 or GAU_RS05390) and (GAU_RS14355 or GAU_RS05390)

8. 4-methyl-2-oxopentanoate decarboxylase, EC 1.2.4.4
   4-methyl-2-oxopentanoate + H+ + Thiamine diphosphate -> 3-Methyl-1-hydroxybutyl-TPP + CO2  (cytoplasm)
   Genes: (GAU_RS05390 or GAU_RS14355) and (GAU_RS05390 or GAU_RS14355)

9. LPAMMBT, EC 1.2.4.4
   3-Methyl-1-hydroxybutyl-TPP + lipoamide <-> S-(3-Methylbutanoyl)-dihydrolipoamide + Thiamine diphosphate  (cytoplasm)
   Genes: (GAU_RS05390 or GAU_RS14355) and (GAU_RS05390 or GAU_RS14355)

10. pyruvatethiamin diphosphate acetaldehydetransferase, EC 2.2.1.6
   H+ + Pyruvate + Thiamine diphosphate -> CO2 + Hydroxy ethyl Thiamin diphosphate  (cytoplasm)
   Genes: GAU_RS03835 and GAU_RS03840

11. Lipoamide synthase, EC 1.2.4.1
   S-Acetyldihydrolipoamide + Thiamine diphosphate -> Hydroxy ethyl Thiamin diphosphate + lipoamide  (cytoplasm)
   Genes: GAU_RS03835 and GAU_RS03840

12. (S)-2-methylbutanoyl-CoA:oxygen 2,3-oxidoreductase, EC 1.3.8.1
   2 2-methylbutanoyl-CoA(4-) + O2 -> 2 2-methylcrotonoyl-CoA(4-) + 2 H2O  (cytoplasm)
   Genes: GAU_RS02245 or GAU_RS08730 or GAU_RS02820 or GAU_RS06595

13. acyl-CoA dehydrogenase (Isobutiryl-CoA), EC 1.3.8.1
   2 isobutyryl-CoA(4-) + O2 -> 2 2-Methylprop-2-enoyl-CoA + 2 H2O  (cytoplasm)
   Genes: GAU_RS02245 or GAU_RS08730 or GAU_RS02820 or GAU_RS06595

14. dihydroxy-acid dehydratase (2,3-dihydroxy-3-methylbutanoate), EC 4.2.1.9
   (R)-2,3-Dihydroxy-3-methylbutanoate -> 3-methyl-2-oxobutanoate + H2O  (cytoplasm)
   Genes: GAU_RS16300 or GAU_RS06905

15. Valine dehydrogenase (NAD+), EC 1.4.1.23
   H2O + NAD+ + L-valine <-> 3-methyl-2-oxobutanoate + H+ + NADH + Ammonium  (cytoplasm)
   Genes: GAU_RS06600

16. Valine Transaminase, EC 2.6.1.42, 2.6.1.6
   2-Oxoglutarate + L-valine <-> 3-methyl-2-oxobutanoate + L-glutamate  (cytoplasm)
   Genes: GAU_RS19075

17. Isoleucine Transaminase, EC 2.6.1.42
   2-Oxoglutarate + L-isoleucine <-> 3-methyl-2-oxopentanoate + L-glutamate  (cytoplasm)
   Genes: GAU_RS19075

18. Leucine Transaminase, EC 2.6.1.42, 2.6.1.6, 2.6.1.67
   2-Oxoglutarate + L-leucine <-> 4-methyl-2-oxopentanoate + L-glutamate  (cytoplasm)
   Genes: GAU_RS19075

19. Dihydroxy-acid dehydratase (2,3-dihydroxy-3-methylpentanoate), EC 4.2.1.9
   (R)-2,3-Dihydroxy-3-methylpentanoate -> 3-methyl-2-oxopentanoate + H2O  (cytoplasm)
   Genes: GAU_RS06905 or GAU_RS16300

20. 3 hydroxyisobutyrate dehydrogenase, EC 1.1.1.31
   3-hydroxy-2-methylpropanoate + NAD+ -> 2-methyl-3-oxopropanoate + H+ + NADH  (cytoplasm)
   Genes: GAU_RS14645 or GAU_RS05400 or GAU_RS14145

21. methylmalonate-semialdehyde dehydrogenase, EC 1.2.1.27
   2-methyl-3-oxopropanoate + CoA + NAD+ -> CO2 + NADH + Propanoyl-CoA  (cytoplasm)
   Genes: GAU_RS18140

22. L-leucine:NAD+ oxidoreductase(deaminating) irreversible
   H2O + L-leucine + NAD+ -> 4-methyl-2-oxopentanoate + H+ + NADH + Ammonium  (cytoplasm)
   Genes: GAU_RS06600

23. ile-L[c]:nad[c]+ oxidoreductase(deaminating) irreversible
   H2O + L-isoleucine + NAD+ -> 3-methyl-2-oxopentanoate + H+ + NADH + Ammonium  (cytoplasm)
   Genes: GAU_RS06600

24. 2-Methylacetyl-CoA thiolase, EC 2.3.1.16
   2-methylacetoacetyl-CoA(4-) + CoA -> Acetyl-CoA + Propanoyl-CoA  (cytoplasm)
   Genes: GAU_RS14650 or GAU_RS05410 or GAU_RS06580 or GAU_RS16565 or GAU_RS14150

25. (S)-3-Hydroxy-3-methylglutaryl-CoA hydro-lyase, EC 4.2.1.18
   Hydroxymethylglutaryl-CoA <-> trans-3-methylglutaconyl-CoA(5-) + H2O  (cytoplasm)
   Genes: GAU_RS05375

26. methylmalonate-semialdehyde dehydrogenase (malonic semialdehyde), EC 1.2.1.27
   CoA + 3-oxopropanoate + NAD+ -> Acetyl-CoA + CO2 + NADH  (cytoplasm)
   Genes: GAU_RS18140